# RNA processing > pre-RNA splicing > U2-type-intron-specific major spliceosome > U1/U2/U4/U5-associated Sm accessory ribonucleoprotein complex

Organism: Chenopodium quinoa
Source: MapMan bin assignment (MapMan store resource 546)

RNA processing > pre-RNA splicing > U2-type-intron-specific major spliceosome > U1/U2/U4/U5-associated Sm accessory ribonucleoprotein complex > component Sm-B (4):
aur62022051-ra, aur62009175-ra, aur62000301-ra, aur62009174-ra

RNA processing > pre-RNA splicing > U2-type-intron-specific major spliceosome > U1/U2/U4/U5-associated Sm accessory ribonucleoprotein complex > component Sm-D1 (2):
aur62036796-ra aur62039911-ra

RNA processing > pre-RNA splicing > U2-type-intron-specific major spliceosome > U1/U2/U4/U5-associated Sm accessory ribonucleoprotein complex > component Sm-D2 (5):
- aur62008622-ra
- aur62008674-ra
- aur62018541-ra
- aur62025572-ra
- aur62033149-ra

RNA processing > pre-RNA splicing > U2-type-intron-specific major spliceosome > U1/U2/U4/U5-associated Sm accessory ribonucleoprotein complex > component Sm-D3 (4):
- aur62004691-ra
- aur62011707-ra
- aur62012923-ra
- aur62023608-ra

RNA processing > pre-RNA splicing > U2-type-intron-specific major spliceosome > U1/U2/U4/U5-associated Sm accessory ribonucleoprotein complex > component Sm-E (3):
aur62017953-ra, aur62003643-ra, aur62038785-ra

RNA processing > pre-RNA splicing > U2-type-intron-specific major spliceosome > U1/U2/U4/U5-associated Sm accessory ribonucleoprotein complex > component Sm-F (5):
aur62011041-ra, aur62011580-ra, aur62014435-ra, aur62033417-ra, aur62034564-ra

RNA processing > pre-RNA splicing > U2-type-intron-specific major spliceosome > U1/U2/U4/U5-associated Sm accessory ribonucleoprotein complex > component Sm-G (2):
aur62006200-ra aur62037019-ra

Identifier: 16.1.1.6
Parent bin: RNA processing > pre-RNA splicing > U2-type-intron-specific major spliceosome
Child terms with annotated genes: RNA processing > pre-RNA splicing > U2-type-intron-specific major spliceosome > U1/U2/U4/U5-associated Sm accessory ribonucleoprotein complex > component Sm-B (4); RNA processing > pre-RNA splicing > U2-type-intron-specific major spliceosome > U1/U2/U4/U5-associated Sm accessory ribonucleoprotein complex > component Sm-D1 (2); RNA processing > pre-RNA splicing > U2-type-intron-specific major spliceosome > U1/U2/U4/U5-associated Sm accessory ribonucleoprotein complex > component Sm-D2 (5); RNA processing > pre-RNA splicing > U2-type-intron-specific major spliceosome > U1/U2/U4/U5-associated Sm accessory ribonucleoprotein complex > component Sm-D3 (4); RNA processing > pre-RNA splicing > U2-type-intron-specific major spliceosome > U1/U2/U4/U5-associated Sm accessory ribonucleoprotein complex > component Sm-E (3); RNA processing > pre-RNA splicing > U2-type-intron-specific major spliceosome > U1/U2/U4/U5-associated Sm accessory ribonucleoprotein complex > component Sm-F (5); RNA processing > pre-RNA splicing > U2-type-intron-specific major spliceosome > U1/U2/U4/U5-associated Sm accessory ribonucleoprotein complex > component Sm-G (2)
